Organism: Aliirhizobium wenxiniae. Proteins placed by automatic annotation (unreviewed entries).

Sub-pathway: D-ribose 5-phosphate from D-ribulose 5-phosphate (non-oxidative stage)
Step 1 of 1: ribose-5-phosphate isomerase (EC 5.3.1.6). Genes: rpiA (HNQ72_000288, A0A7W9Y214)
  aldehydo-D-ribose 5-phosphate = D-ribulose 5-phosphate [RHEA:14657]

Sub-pathway: D-glyceraldehyde 3-phosphate and beta-D-fructose 6-phosphate from D-ribose 5-phosphate and D-xylulose 5-phosphate (non-oxidative stage)
Step 2 of 3: transaldolase (EC 2.2.1.2). Genes: tal (HNQ72_001372, A0A7X0CYR1)
  D-sedoheptulose 7-phosphate + D-glyceraldehyde 3-phosphate = D-erythrose 4-phosphate + beta-D-fructose 6-phosphate [RHEA:17053]

Sub-pathway: D-ribulose 5-phosphate from D-glucose 6-phosphate (oxidative stage)
Step 1 of 3: glucose-6-phosphate dehydrogenase (NADP(+)) (EC 1.1.1.49); glucose-6-phosphate dehydrogenase [NAD(P)(+)] (EC 1.1.1.363). Genes: zwf (HNQ72_002531, A0A7W9Y782)
  D-glucose 6-phosphate + NADP(+) = 6-phospho-D-glucono-1,5-lactone + NADPH + H(+) [RHEA:15841]
Step 2 of 3: 6-phosphogluconolactonase (EC 3.1.1.31). Genes: pgl (HNQ72_002532, A0A7X0CZV2)
  6-phospho-D-glucono-1,5-lactone + H2O = 6-phospho-D-gluconate + H(+) [RHEA:12556]
Step 3 of 3: phosphogluconate dehydrogenase (NADP(+)-dependent, decarboxylating) (EC 1.1.1.44). Genes: HNQ72_000202 (A0A7X0CXP1)
  6-phospho-D-gluconate + NADP(+) = D-ribulose 5-phosphate + CO2 + NADPH [RHEA:10116]

Not placed at a step:
Other members. Genes: HNQ72_004742 (A0A7W9YA93)

Pathway: pentose phosphate pathway (carbohydrate degradation) in Aliirhizobium wenxiniae.
